Pentose phosphate pathway in Caldisalinibacter kiritimatiensis

Class: Carbohydrate degradation. Proteins placed by automatic annotation (unreviewed entries).

Sub-pathway: D-glyceraldehyde 3-phosphate and beta-D-fructose 6-phosphate from D-ribose 5-phosphate and D-xylulose 5-phosphate (non-oxidative stage)
Step 2 of 3: transaldolase (EC 2.2.1.2). Genes: tal (L21TH_0020, R1CZC0)
  D-sedoheptulose 7-phosphate + D-glyceraldehyde 3-phosphate = D-erythrose 4-phosphate + beta-D-fructose 6-phosphate [RHEA:17053]
